Organism: Aquilegia oxysepala
Source: MapMan bin assignment (PLAZA 5.0)

Genes assigned to this bin (7):
Aqoxy2G01111, Aqoxy4G02756, Aqoxy7G03630, Aqoxy2G03003, Aqoxy2G01062, Aqoxy2G03763, Aqoxy5G00062

MapMan bin: Vesicle trafficking > post-Golgi trafficking > target membrane fusion > membrane fusion complexes > R-type SNARE longin components > VAMP7-group component
Identifier: 22.3.5.1.5.1
Parent bin: Vesicle trafficking > post-Golgi trafficking > target membrane fusion > membrane fusion complexes > R-type SNARE longin components
